IMP biosynthesis via salvage pathway in Actinomyces glycerinitolerans

Class: Purine metabolism. Proteins placed by automatic annotation (unreviewed entries).

Sub-pathway: IMP from hypoxanthine
Step 1 of 1: hypoxanthine phosphoribosyltransferase (EC 2.4.2.8). Genes: ACGLYG10_1616 (A0A1M4RZT1)
  IMP + diphosphate = hypoxanthine + 5-phospho-alpha-D-ribose 1-diphosphate [RHEA:17973]
  GMP + diphosphate = guanine + 5-phospho-alpha-D-ribose 1-diphosphate [RHEA:25424]
